# Lus10029022.g targets

Organism: Linum usitatissimum
Source: PlantRegMap
Method: promoter scan with the factor's binding motif, no further support

Genes with the motif in their promoter (536):
Lus10000116.g, Lus10000191.g, Lus10000193.g, Lus10000371.g, Lus10000392.g, Lus10000408.g, Lus10000440.g, Lus10000559.g, Lus10000601.g, Lus10000621.g, Lus10000686.g, Lus10000813.g, Lus10000842.g, Lus10001132.g, Lus10001159.g, Lus10001177.g, Lus10001201.g, Lus10001250.g, Lus10001298.g, Lus10001432.g, Lus10001631.g, Lus10001634.g, Lus10001751.g, Lus10001775.g, Lus10001805.g,
Lus10001927.g, Lus10001947.g, Lus10001948.g, Lus10001965.g, Lus10001999.g, Lus10002016.g, Lus10002021.g, Lus10002126.g, Lus10002208.g, Lus10002209.g, Lus10002296.g, Lus10002321.g, Lus10002413.g, Lus10002705.g, Lus10002854.g, Lus10002905.g, Lus10002986.g, Lus10002994.g, Lus10003097.g, Lus10003100.g, Lus10003393.g, Lus10003485.g, Lus10003657.g, Lus10003915.g, Lus10004043.g,
Lus10004096.g, Lus10004112.g, Lus10004180.g, Lus10004205.g, Lus10004273.g, Lus10004326.g, Lus10004341.g, Lus10004579.g, Lus10004641.g, Lus10004766.g, Lus10004841.g, Lus10004892.g, Lus10004893.g, Lus10004958.g, Lus10005040.g, Lus10005083.g, Lus10005120.g, Lus10005214.g, Lus10005334.g, Lus10005420.g, Lus10005424.g, Lus10005546.g, Lus10005736.g, Lus10005773.g, Lus10005813.g,
Lus10006233.g, Lus10006253.g, Lus10006348.g, Lus10006384.g, Lus10006441.g, Lus10006449.g, Lus10006460.g, Lus10006492.g, Lus10006617.g, Lus10006678.g, Lus10006690.g, Lus10006789.g, Lus10006809.g, Lus10006952.g, Lus10006953.g, Lus10007023.g, Lus10007034.g, Lus10007038.g, Lus10007050.g, Lus10007236.g, Lus10007403.g, Lus10007613.g, Lus10007638.g, Lus10007818.g, Lus10007910.g,
Lus10007990.g, Lus10008099.g, Lus10008272.g, Lus10008545.g, Lus10008557.g, Lus10008655.g, Lus10008657.g, Lus10008666.g, Lus10008700.g, Lus10008786.g, Lus10008793.g, Lus10008795.g, Lus10008903.g, Lus10008911.g, Lus10008941.g, Lus10009025.g, Lus10009324.g, Lus10009376.g, Lus10009656.g, Lus10009662.g, Lus10009663.g, Lus10009968.g, Lus10010067.g, Lus10010138.g, Lus10010181.g,
Lus10010274.g, Lus10010443.g, Lus10010521.g, Lus10010539.g, Lus10010654.g, Lus10010709.g, Lus10010789.g, Lus10010818.g, Lus10010838.g, Lus10010865.g, Lus10010873.g, Lus10010900.g, Lus10010953.g, Lus10011091.g, Lus10011204.g, Lus10011278.g, Lus10011382.g, Lus10011402.g, Lus10011529.g, Lus10011623.g, Lus10011662.g, Lus10011671.g, Lus10011744.g, Lus10011945.g, Lus10011976.g,
Lus10012003.g, Lus10012035.g, Lus10012240.g, Lus10012347.g, Lus10012655.g, Lus10012704.g, Lus10012817.g, Lus10012873.g, Lus10012880.g, Lus10012890.g, Lus10012891.g, Lus10012897.g, Lus10012975.g, Lus10013043.g, Lus10013056.g, Lus10013105.g, Lus10013218.g, Lus10013261.g, Lus10013286.g, Lus10013352.g, Lus10013593.g, Lus10013612.g, Lus10014030.g, Lus10014031.g, Lus10014115.g,
Lus10014142.g, Lus10014183.g, Lus10014220.g, Lus10014221.g, Lus10014260.g, Lus10014263.g, Lus10014338.g, Lus10014482.g, Lus10014565.g, Lus10014776.g, Lus10014791.g, Lus10014815.g, Lus10014860.g, Lus10015041.g, Lus10015141.g, Lus10015173.g, Lus10015237.g, Lus10015344.g, Lus10015386.g, Lus10015463.g, Lus10015475.g, Lus10015559.g, Lus10015802.g, Lus10016140.g, Lus10016262.g,
Lus10016263.g, Lus10016494.g, Lus10016549.g, Lus10016555.g, Lus10016609.g, Lus10016659.g, Lus10016707.g, Lus10016740.g, Lus10016743.g, Lus10016805.g, Lus10016885.g, Lus10016887.g, Lus10016915.g, Lus10016957.g, Lus10016999.g, Lus10017063.g, Lus10017064.g, Lus10017123.g, Lus10017126.g, Lus10017233.g, Lus10017412.g, Lus10017567.g, Lus10017577.g, Lus10017673.g, Lus10017702.g,
Lus10017734.g, Lus10017798.g, Lus10017988.g, Lus10018041.g, Lus10018042.g, Lus10018195.g, Lus10018260.g, Lus10018289.g, Lus10018302.g, Lus10018317.g, Lus10018327.g, Lus10018330.g, Lus10018331.g, Lus10018380.g, Lus10018517.g, Lus10018582.g, Lus10018618.g, Lus10018621.g, Lus10018711.g, Lus10018806.g, Lus10018823.g, Lus10018857.g, Lus10018972.g, Lus10018973.g, Lus10019107.g,
Lus10019141.g, Lus10019159.g, Lus10019239.g, Lus10019247.g, Lus10019367.g, Lus10019540.g, Lus10019545.g, Lus10019561.g, Lus10019660.g, Lus10019723.g, Lus10020033.g, Lus10020126.g, Lus10020222.g, Lus10020238.g, Lus10020241.g, Lus10020422.g, Lus10020448.g, Lus10020585.g, Lus10020586.g, Lus10020637.g, Lus10020674.g, Lus10020866.g, Lus10020886.g, Lus10020998.g, Lus10021017.g,
Lus10021045.g, Lus10021047.g, Lus10021219.g, Lus10021280.g, Lus10021580.g, Lus10021588.g, Lus10021872.g, Lus10021945.g, Lus10022009.g, Lus10022177.g, Lus10022203.g, Lus10022225.g, Lus10022358.g, Lus10022434.g, Lus10022447.g, Lus10022543.g, Lus10022547.g, Lus10022589.g, Lus10022792.g, Lus10023323.g, Lus10023375.g, Lus10023416.g, Lus10023417.g, Lus10023449.g, Lus10023763.g,
Lus10023835.g, Lus10024209.g, Lus10024265.g, Lus10024358.g, Lus10024361.g, Lus10024414.g, Lus10024476.g, Lus10024609.g, Lus10024692.g, Lus10024936.g, Lus10025192.g, Lus10025368.g, Lus10025464.g, Lus10025617.g, Lus10025706.g, Lus10025749.g, Lus10025841.g, Lus10025842.g, Lus10025867.g, Lus10025960.g, Lus10025963.g, Lus10025994.g, Lus10026010.g, Lus10026017.g, Lus10026097.g,
Lus10026114.g, Lus10026197.g, Lus10026199.g, Lus10026231.g, Lus10026338.g, Lus10026376.g, Lus10026377.g, Lus10026547.g, Lus10026549.g, Lus10026651.g, Lus10026675.g, Lus10026681.g, Lus10026775.g, Lus10026999.g, Lus10027228.g, Lus10027490.g, Lus10027590.g, Lus10027952.g, Lus10028067.g, Lus10028123.g, Lus10028433.g, Lus10028441.g, Lus10028668.g, Lus10028711.g, Lus10028924.g,
Lus10029013.g, Lus10029041.g, Lus10029112.g, Lus10029114.g, Lus10029119.g, Lus10029121.g, Lus10029170.g, Lus10029194.g, Lus10029278.g, Lus10029409.g, Lus10029533.g, Lus10029619.g, Lus10029621.g, Lus10029647.g, Lus10029674.g, Lus10029681.g, Lus10029832.g, Lus10029975.g, Lus10030162.g, Lus10030221.g, Lus10030242.g, Lus10030323.g, Lus10030388.g, Lus10030458.g, Lus10030460.g,
Lus10030470.g, Lus10030522.g, Lus10030543.g, Lus10030677.g, Lus10030700.g, Lus10030720.g, Lus10030743.g, Lus10030784.g, Lus10030809.g, Lus10030847.g, Lus10030851.g, Lus10031043.g, Lus10031152.g, Lus10031161.g, Lus10031280.g, Lus10031371.g, Lus10031374.g, Lus10031620.g, Lus10031738.g, Lus10031849.g, Lus10031868.g, Lus10032014.g, Lus10032026.g, Lus10032247.g, Lus10032317.g,
Lus10032429.g, Lus10032483.g, Lus10032613.g, Lus10032663.g, Lus10032674.g, Lus10033044.g, Lus10033064.g, Lus10033131.g, Lus10033206.g, Lus10033511.g, Lus10033701.g, Lus10033723.g, Lus10033852.g, Lus10033959.g, Lus10034036.g, Lus10034146.g, Lus10034150.g, Lus10034224.g, Lus10034287.g, Lus10034293.g, Lus10034444.g, Lus10034502.g, Lus10034538.g, Lus10034546.g, Lus10034833.g,
Lus10034870.g, Lus10034953.g, Lus10035184.g, Lus10035188.g, Lus10035196.g, Lus10035197.g, Lus10035429.g, Lus10035446.g, Lus10035447.g, Lus10035561.g, Lus10035567.g, Lus10035688.g, Lus10035793.g, Lus10035921.g, Lus10036024.g, Lus10036126.g, Lus10036193.g, Lus10036200.g, Lus10036220.g, Lus10036333.g, Lus10036337.g, Lus10036396.g, Lus10036462.g, Lus10036538.g, Lus10036595.g,
Lus10036603.g, Lus10036605.g, Lus10036662.g, Lus10036678.g, Lus10036788.g, Lus10036926.g, Lus10036929.g, Lus10036971.g, Lus10037004.g, Lus10037057.g, Lus10037134.g, Lus10037141.g, Lus10037294.g, Lus10037391.g, Lus10037531.g, Lus10037608.g, Lus10037752.g, Lus10037753.g, Lus10037781.g, Lus10037850.g, Lus10037981.g, Lus10038003.g, Lus10038005.g, Lus10038026.g, Lus10038070.g,
Lus10038169.g, Lus10038259.g, Lus10038337.g, Lus10038339.g, Lus10038348.g, Lus10038396.g, Lus10038488.g, Lus10038532.g, Lus10038668.g, Lus10038686.g, Lus10038828.g, Lus10038918.g, Lus10038927.g, Lus10038952.g, Lus10039244.g, Lus10039245.g, Lus10039288.g, Lus10039375.g, Lus10039616.g, Lus10039687.g, Lus10039732.g, Lus10039776.g, Lus10039781.g, Lus10039813.g, Lus10039853.g,
Lus10039879.g, Lus10040046.g, Lus10040059.g, Lus10040299.g, Lus10040368.g, Lus10040475.g, Lus10040620.g, Lus10040673.g, Lus10040704.g, Lus10040727.g, Lus10040823.g, Lus10040985.g, Lus10041044.g, Lus10041373.g, Lus10041374.g, Lus10041389.g, Lus10041545.g, Lus10041664.g, Lus10041894.g, Lus10041932.g, Lus10042165.g, Lus10042171.g, Lus10042225.g, Lus10042256.g, Lus10042545.g,
Lus10042549.g, Lus10042686.g, Lus10042768.g, Lus10042790.g, Lus10042841.g, Lus10042894.g, Lus10043017.g, Lus10043102.g, Lus10043134.g, Lus10043284.g, Lus10043384.g
